Sec pathway in Nitrosopumilus maritimus SCM1

Genome GCF_000018465.1 (Nitrososphaerota); 4 of 9 orthologous groups present.

- SecY, Preprotein translocase subunit SecY (COG0201): NMAR_RS02155 (WP_012214785.1, 476 aa)
- Srp, Signal recognition particle GTPase Srp/Ffh (COG0541): NMAR_RS02840 (WP_012214914.1, 442 aa)
- FtsY, Signal recognition particle GTPase FtsY (COG0552): NMAR_RS02125 (WP_012214779.1, 513 aa)
- Oxa1, Archaeal membrane insertase Oxa1/YidC (COG1422): NMAR_RS02165 (WP_012214787.1, 207 aa)
Not found in this genome: SecA (COG0653), SecB (COG1952), SecE (COG0690), SecG (COG1314), YidC (COG0706)
